A KEGG organism pathway
Organism: Thiomonas intermedia (Prokaryotes > Bacteria > Betaproteobacteria > Thiomonas)
Derived from the reference map by orthology, which does not show that the pathway is active here.

[Reactions]
Malonyl-CoA + Acyl-carrier protein => Malonyl-[acyl-carrier protein]. Malonyl-CoA + Acyl-carrier protein <=> CoA + Malonyl-[acyl-carrier protein] (R01626, EC 2.3.1.39). Catalysed by [acyl-carrier-protein] S-malonyltransferase: Tint_2391.
Apo-[acyl-carrier protein] => Acyl-carrier protein. CoA + Apo-[acyl-carrier protein] <=> Adenosine 3',5'-bisphosphate + Acyl-carrier protein (R01625, EC 2.7.8.7). Catalysed by holo-[acyl-carrier protein] synthase: Tint_2375.

[Other genes on the map]
Tint_2389: acyl carrier protein [K02078]

[Compounds on the reference map, across all species]
Acetyl-CoA; D-Glucose; Malonyl-CoA; Acyl-carrier protein; alpha,alpha-Trehalose; Malonyl-[acyl-carrier protein]; Long-chain acyl-CoA; Apo-[acyl-carrier protein]; Long-chain acyl-[acyl-carrier protein]; Very-long-chain acyl-CoA; Glucose monomycolate; Very-long-chain alpha-carboxyacyl-CoA; Long-chain 3-oxoacyl-[acyl-carrier protein]; Long-chain (3R)-3-hydroxyacyl-[acyl-carrier protein]; Long-chain trans-2-enoyl-[acyl-carrier protein]; Very-long-chain acyl-[acyl-carrier protein]; Very-long-chain 3-oxoacyl-[acyl-carrier protein]; Very-long-chain (3R)-3-hydroxyacyl-[acyl-carrier protein]; Very-long-chain trans-2-enoyl-[acyl-carrier protein]; Ultra-long-chain mono-unsaturated acyl-[acyl-carrier protein]; Ultra-long-chain mono-unsaturated 3-oxo-fatty acyl-[acyl-carrier protein]; Ultra-long-chain mono-unsaturated (3R)-3-hydroxyacyl-[acyl-carrier protein]; Ultra-long-chain mono-unsaturated trans-2-enoyl-[acyl-carrier protein]; Ultra-long-chain di-unsaturated acyl-[acyl-carrier protein]; Ultra-long-chain di-unsaturated 3-oxo-fatty acyl-[acyl-carrier protein]; Ultra-long-chain di-unsaturated (3R)-3-hydroxyacyl-[acyl-carrier protein]; Ultra-long-chain di-unsaturated trans-2-enoyl-[acyl-carrier protein]; Meromycolic acid; Meromycoloyl-[acp Pks13]; Trehalose mycolic-beta-ketoester; Trehalose monomycolate; Trehalose dimycolate; Mycolic acid; mAGP

This pathway is Mycolic acid biosynthesis - Thiomonas intermedia.
KEGG pathway tin00074
Class: Metabolism > Lipid metabolism

Mycolic acids are alpha-alkyl, beta-hydroxy long-chain fatty acids, which are essential components of the cell walls of mycobacteria and related bacteria such as Nocardia and Rhodococcus. The structures of mycolic acids are composed of a meromycolic chain and an alpha-branch. Functional groups and carbon chain lengths vary depending on the genus, species and strain levels of bacteria. Corynebacteria also synthesize mycolic acids, called corynomycolic acids, which are shorter and less modified than mycobacterial mycolic acids. In mycobacteria, the biosynthetic pathway starts with de novo synthesis and elongation of fatty acids by FAS I and FAS II, respectively. FAS II products undergo further elongation, desaturation and modification to produce meromycolic acids, while carboxylation of very-long-chain acyl-CoA further elongated by FAS I yields carboxyacyl-CoA (alpha-branch). Mycolic beta-ketoester formed by condensation of the activated meromycolic chain and the carboxylated acyl chain, upon reduction, leads to the mature mycolate, TMM (trehalose monomycolate). Mycolyltransferase (Ag85) then catalyzes the transfer of a mycolate from TMM to the cell wall arabinogalactan and to other TMMs to form mAGP and TDM (trehalose dimycolate), respectively.

[Related pathways]
Fatty acid biosynthesis; Starch and sucrose metabolism
